A KEGG organism pathway
Organism: Gelria sp. Kuro-4 (Prokaryotes > Bacteria > Clostridia > Gelria)
Genes are placed on KEGG's reference pathway by orthology. The organism may not use every step.
Only part of this genome's gene assignments is listed here.

## Reactions
  Malonyl-CoA + Acyl-carrier protein => Malonyl-[acyl-carrier protein]. Malonyl-CoA + Acyl-carrier protein <=> CoA + Malonyl-[acyl-carrier protein] (R01626, EC 2.3.1.39). Catalysed by [acyl-carrier-protein] S-malonyltransferase: fabD (kuro4_15590).
  Apo-[acyl-carrier protein] => Acyl-carrier protein. CoA + Apo-[acyl-carrier protein] <=> Adenosine 3',5'-bisphosphate + Acyl-carrier protein (R01625, EC 2.7.8.7). Catalysed by holo-[acyl-carrier protein] synthase: acpS (kuro4_11930).

The pathway described above: Mycolic acid biosynthesis - Gelria sp. Kuro-4
KEGG pathway gek00074
Class: Metabolism > Lipid metabolism

Mycolic acids are alpha-alkyl, beta-hydroxy long-chain fatty acids, which are essential components of the cell walls of mycobacteria and related bacteria such as Nocardia and Rhodococcus. The structures of mycolic acids are composed of a meromycolic chain and an alpha-branch. Functional groups and carbon chain lengths vary depending on the genus, species and strain levels of bacteria. Corynebacteria also synthesize mycolic acids, called corynomycolic acids, which are shorter and less modified than mycobacterial mycolic acids. In mycobacteria, the biosynthetic pathway starts with de novo synthesis and elongation of fatty acids by FAS I and FAS II, respectively. FAS II products undergo further elongation, desaturation and modification to produce meromycolic acids, while carboxylation of very-long-chain acyl-CoA further elongated by FAS I yields carboxyacyl-CoA (alpha-branch). Mycolic beta-ketoester formed by condensation of the activated meromycolic chain and the carboxylated acyl chain, upon reduction, leads to the mature mycolate, TMM (trehalose monomycolate). Mycolyltransferase (Ag85) then catalyzes the transfer of a mycolate from TMM to the cell wall arabinogalactan and to other TMMs to form mAGP and TDM (trehalose dimycolate), respectively.
